L-lysine biosynthesis via DAP pathway in Hymenobacter wooponensis

Class: Amino-acid biosynthesis. Proteins placed by automatic annotation (unreviewed entries).

Sub-pathway: (S)-tetrahydrodipicolinate from L-aspartate
Step 1 of 4: aspartate kinase (EC 2.7.2.4). Genes: EU557_12370 (A0A4Z0MN57), EU557_01655 (A0A4Z0MSU3)
  L-aspartate + ATP = 4-phospho-L-aspartate + ADP [RHEA:23776]
Step 1 of 4: aspartate kinase (EC 2.7.2.4); homoserine dehydrogenase (EC 1.1.1.3). Genes: thrA (EU557_21520, A0A4Z0MET7)
  L-aspartate + ATP = 4-phospho-L-aspartate + ADP [RHEA:23776]
  L-homoserine + NADP(+) = L-aspartate 4-semialdehyde + NADPH + H(+) [RHEA:15761]
  L-homoserine + NAD(+) = L-aspartate 4-semialdehyde + NADH + H(+) [RHEA:15757]
Step 2 of 4: aspartate-semialdehyde dehydrogenase (EC 1.2.1.11). Genes: asd (EU557_07855, A0A4Z0MPL1)
  L-aspartate 4-semialdehyde + phosphate + NADP(+) = 4-phospho-L-aspartate + NADPH + H(+) [RHEA:24284]
Step 3 of 4: 4-hydroxy-tetrahydrodipicolinate synthase (EC 4.3.3.7). Genes: dapA (EU557_11690, A0A4Z0MM41)
  L-aspartate 4-semialdehyde + pyruvate = (2S,4S)-4-hydroxy-2,3,4,5-tetrahydrodipicolinate + H2O + H(+) [RHEA:34171]

Sub-pathway: DL-2,6-diaminopimelate from LL-2,6-diaminopimelate
Step 1 of 1: diaminopimelate epimerase (EC 5.1.1.7). Genes: dapF (EU557_07125, A0A4Z0MPH2)
  (2S,6S)-2,6-diaminopimelate = meso-2,6-diaminopimelate [RHEA:15393]

Sub-pathway: L-lysine from DL-2,6-diaminopimelate
Step 1 of 1: diaminopimelate decarboxylase (EC 4.1.1.20). Genes: lysA (EU557_01660, A0A4Z0MSW3)
  meso-2,6-diaminopimelate + H(+) = L-lysine + CO2 [RHEA:15101]
